Triacylglycerol biosynthesis in Polaribacter filamentus

Class: Glycerolipid metabolism. Proteins placed by automatic annotation (unreviewed entries).

Member: diacylglycerol O-acyltransferase (EC 2.3.1.20). Genes: BST83_11935 (A0A2S7KYT7)
  an acyl-CoA + a 1,2-diacyl-sn-glycerol = a triacyl-sn-glycerol + CoA [RHEA:10868]
